Pathway: Quorum sensing - Brucella ceti TE28753-12
KEGG pathway bcee02024
Organism: Brucella ceti TE28753-12 (Prokaryotes > Bacteria > Alphaproteobacteria > Brucella)
The steps and any description are KEGG's general ones. This genome's genes are matched to them by orthology.
Only part of this genome's gene assignments is listed here.
Class: Cellular Processes > Cellular community - prokaryotes

## Genes
- gadB (V568_201023): glutamate decarboxylase beta [K01580; EC 4.1.1.15]
- V568_101088: 3-deoxy-7-phosphoheptulonate synthase [K01626; EC 2.5.1.54]
- V568_101855: Long-chain-fatty-acid--CoA ligase [K01897; EC 6.2.1.3]
- V568_100281: branched-chain amino acid transport system ATP-binding protein [K01995]
- V568_200112: branched-chain amino acid transport system ATP-binding protein [K01995]
- V568_200135: branched-chain amino acid transport system ATP-binding protein [K01995, K01998]
- V568_200979: branched-chain amino acid transport system ATP-binding protein [K01995, K01998]
- V568_100282: branched-chain amino acid transport system ATP-binding protein [K01996]
- V568_200111: branched-chain amino acid transport system ATP-binding protein [K01996]
- V568_200134: branched-chain amino acid transport system ATP-binding protein [K01996]
- V568_200377: branched-chain amino acid transport system ATP-binding protein [K01996]
- V568_200698: branched-chain amino acid transport system ATP-binding protein [K01996]
- V568_200978: branched-chain amino acid transport system ATP-binding protein [K01996]
- V568_100276: branched-chain amino acid transport system permease protein [K01997]
- V568_200076: branched-chain amino acid transport system permease protein [K01997]
- V568_200136: branched-chain amino acid transport system permease protein [K01997]
- V568_200376: branched-chain amino acid transport system permease protein [K01997]
- V568_200702: branched-chain amino acid transport system permease protein [K01997]
- V568_200980: branched-chain amino acid transport system permease protein [K01997]
- V568_200375: branched-chain amino acid transport system permease protein [K01998]
- V568_200701: branched-chain amino acid transport system permease protein [K01998]
- V568_100284: branched-chain amino acid transport system substrate-binding protein [K01999]
- V568_100779: branched-chain amino acid transport system substrate-binding protein [K01999]
- livJ (V568_102197): Leu/Ile/Val-binding protein precursor [K01999]
- V568_200117: branched-chain amino acid transport system substrate-binding protein [K01999]
- V568_200137: branched-chain amino acid transport system substrate-binding protein [K01999]
- V568_200382: branched-chain amino acid transport system substrate-binding protein [K01999]
- V568_200703: branched-chain amino acid transport system substrate-binding protein [K01999]
- V568_200972: branched-chain amino acid transport system substrate-binding protein [K01999]
- V568_200981: branched-chain amino acid transport system substrate-binding protein [K01999]
- V568_200224: peptide import ATP-binding protein [K02031]
- gsiA (V568_200571): glutathione import ATP-binding protein gsiA [K02032]
- V568_200315: peptide/nickel transport system permease [K02033]
- V568_200963: permease component of ABC transporter [K02033]
- V568_201261: spermidine/putrescine ABC transporter ATPase subunit [K02052]
- V568_100124: preprotein translocase subunit SecA [K03070; EC 7.4.2.8]
- secE (V568_100827): preprotein translocase subunit SecE [K03073]
- V568_200304: preprotein translocase YidC subunit [K03217]
- V568_100973: RNA chaperone Hfq [K03666]
- V568_100694: phenazine biosynthesis protein PhzF family protein [K06998; EC 5.3.3.17]
- V568_200191: Ferric-uptake regulator [K09823]
- V568_200821: oligopeptide transport system ATP-binding protein [K10823, K15583]
- V568_101357: riboflavin biosynthesis protein RibD [K11752; EC 3.5.4.26, 1.1.1.193]
- V568_200816: oligopeptide transport system substrate-binding protein [K15580]
- V568_200817: oligopeptide transport system substrate-binding protein [K15580]
- V568_200818: oligopeptide transport system permease protein [K15581]
- V568_200820: oligopeptide transport system permease protein [K15582]
